One subsystem of Haecon_GEMv09 (haecon-GEM), a genome-scale metabolic model of Haemonchus contortus: 53 reactions and 35 genes.

1. ATP:(R)-glycerate 3-phosphotransferase, EC 2.7.1.31
   ATP + glycerate → 3-phospho-D-glycerate + ADP + H+  (cytosol)
   Genes: V3C99_002840

2. 3-Phospho-D-glycerate:NAD+ 2-oxidoreductase, EC 1.1.1.95
   3-phospho-D-glycerate + NAD+ ⇌ 3-phosphonooxypyruvate + H+ + NADH  (cytosol)
   Genes: V3C99_011439

3. 3-Phosphoserine:2-oxoglutarate aminotransferase, EC 2.6.1.52
   3-phosphonooxypyruvate + glutamate ⇌ 3-phosphoserine + AKG  (cytosol)
   Genes: V3C99_004541

4. O-phospho-L-serine phosphohydrolase, EC 3.1.3.3
   3-phosphoserine + H2O → Pi + serine  (cytosol)
   Genes: V3C99_002372 or V3C99_007208

5. 5,10-Methylenetetrahydrofolate:glycine hydroxymethyltransferase, EC 2.1.2.1
   serine + THF ⇌ 5,10-methylene-THF + glycine + H2O  (cytosol)
   Genes: V3C99_001245

6. Formation of Hexanoyl-Glycine, EC 2.3.1.13
   glycine + hexanoyl-CoA → CoA + H+ + Hexanoyl-Glycine  (cytosol)
   Genes: V3C99_018921

7. Formation of Suberyl-Glycine, EC 2.3.1.13
   glycine + Suberyl Coenzyme A → CoA + H+ + Suberyl-Glycine  (cytosol)
   Genes: V3C99_018921

8. L-serine ammonia-lyase, EC 4.3.1.17, 4.3.1.19
   serine → H+ + NH3 + pyruvate  (cytosol)
   Genes: V3C99_005401

9. L-Serine:pyruvate aminotransferase, EC 2.6.1.51
   pyruvate + serine → alanine + hydroxypyruvate  (cytosol)
   Genes: V3C99_010684

10. MAR04199, EC 3.5.1.14
   H2O + N-acetyl-L-alanine ⇌ acetate + alanine  (cytosol)
   Genes: V3C99_001866 or V3C99_010078

11. MAR04937, EC 2.3.2.2
   alanine + GSH ⇌ cys-gly + gamma-L-glutamyl-L-alanine  (cytosol)
   Genes: V3C99_005104

12. hydroxypyruvate aldose-ketose-isomerase, EC 5.3.1.22
   hydroxypyruvate → 2-hydroxy-3-oxopropanoate  (cytosol)
   Genes: V3C99_000989

13. L-serine hydro-lyase, EC 4.3.1.17, 4.3.1.19
   serine → dehydroalanine + H2O  (cytosol)
   Genes: V3C99_005401

14. 2-aminoacrylate aminohydrolase, EC 4.3.1.17, 4.3.1.19
   dehydroalanine + H2O → H+ + NH3 + pyruvate  (cytosol)
   Genes: V3C99_005401

15. ATP:(R)-glycerate 3-phosphotransferase, EC 2.7.1.31
   ATP + glycerate → 3-phospho-D-glycerate + ADP + H+  (mitochondria)
   Genes: V3C99_002840

16. MAR03750, EC 2.3.1.13
   CoA + H+ + isobutyrylglycine ⇌ glycine + isobutyryl-CoA  (mitochondria)
   Genes: V3C99_018921

17. MAR03771, EC 2.3.1.13
   CoA + H+ + isovalerylglycine ⇌ glycine + isovaleryl-CoA  (mitochondria)
   Genes: V3C99_018921

18. MAR03772, EC 2.3.1.13
   3-methylcrotonoylglycine + CoA + H+ ⇌ 3-methylcrotonyl-CoA + glycine  (mitochondria)
   Genes: V3C99_018921

19. 3-methylbutanoyl-CoA:electron-transfer flavoprotein 2,3-oxidoreductase, EC 1.3.8.4, 1.3.8.5
   3-methylcrotonyl-CoA + FADH2 ⇌ FAD + isovaleryl-CoA  (mitochondria)
   Genes: V3C99_009837 or V3C99_014903 or V3C99_014905

20. MAR03782, EC 2.3.1.13
   2-methylbutyryl-CoA + glycine ⇌ 2-methylbutyrylglycine + CoA + H+  (mitochondria)
   Genes: V3C99_018921

21. Acetyl-CoA:glycine C-acetyltransferase, EC 2.3.1.29
   CoA + L-2-amino-3-oxobutanoic acid ⇌ acetyl-CoA + glycine  (mitochondria)
   Genes: V3C99_007204

22. Acetylation of Glycine
   acetyl-CoA + glycine → CoA + H+ + Acetyl-Glycine  (mitochondria)

23. Acetylation of Threonine
   acetyl-CoA + threonine → CoA + H+ + Acetyl-Threonine  (mitochondria)

24. Acetylation of Homoserine
   acetyl-CoA + homoserine → CoA + H+ + Acetylhomoserine  (mitochondria)

25. 5,10-Methylenetetrahydrofolate:glycine hydroxymethyltransferase, EC 2.1.2.1
   5,10-methylene-THF + glycine + H2O ⇌ serine + THF  (mitochondria)
   Genes: V3C99_001245

26. MAR08434, EC 1.8.1.4, 2.1.2.10
   S-aminomethyldihydrolipoamide [mitochondria] + THF [mitochondria] → [protein]-N6-(dihydrolipoyl)lysine [cytosol] + 5,10-methylene-THF [mitochondria] + H+ [mitochondria] + NH3 [mitochondria]
   Genes: V3C99_004756 and V3C99_014438

27. MAR08433, EC 1.8.1.4, 2.1.2.10
   [protein]-N6-(lipoyl)lysine [cytosol] + glycine [mitochondria] + H+ [mitochondria] → CO2 [mitochondria] + S-aminomethyldihydrolipoamide [mitochondria]
   Genes: V3C99_004756 and V3C99_010736

28. Formation of Propionyl-Glycine, EC 2.3.1.13
   glycine + propanoyl-CoA ⇌ CoA + H+ + Propionyl-Glycine  (mitochondria)
   Genes: V3C99_018921
   Note: https://www.springer.com/gp/book/9789400957800

29. Formation of Tiglylglycine, EC 2.3.1.13
   glycine + tiglyl-CoA ⇌ CoA + H+ + Tiglyl Glycine  (mitochondria)
   Genes: V3C99_018921
   Note: https://www.springer.com/gp/book/9789400957800

30. succinyl-CoA:glycine C-succinyltransferase (decarboxylating), EC 2.3.1.37
   glycine + H+ + succinyl-CoA → 5-aminolevulinate + CO2 + CoA  (mitochondria)
   Note: reaction added by gap filling

31. MAR03939, EC 2.3.1.37
   CoA + 2-amino-3-oxoadipate ⇌ glycine + succinyl-CoA  (mitochondria)
   Genes: V3C99_009637 or V3C99_009645

32. MAR03752, EC 1.3.8.5, 1.3.8.1, 1.3.99.12
   FADH2 + methacrylyl-CoA ⇌ FAD + isobutyryl-CoA  (mitochondria)
   Genes: V3C99_014903 or V3C99_014905

33. MAR03784, EC 1.3.8.5, 1.3.8.1, 1.3.99.12
   2-methylbutyryl-CoA + FAD ⇌ FADH2 + tiglyl-CoA  (mitochondria)
   Genes: V3C99_014903 or V3C99_014905

34. sarcosine:oxygen oxidoreductase (demethylating), EC 1.5.3.1, 1.5.99.1
   FAD + H2O + sarcosine → FADH2 + formaldehyde + glycine  (peroxisome)
   Genes: V3C99_017320

35. glycine:oxygen oxidoreductase (deaminating), EC 1.4.3.3
   FAD + glycine + H2O → FADH2 + glyoxalate + H+ + NH3  (peroxisome)
   Genes: V3C99_006169 or V3C99_015739

36. L-Alanine:glyoxylate aminotransferase, EC 2.6.1.44
   alanine + glyoxalate → glycine + pyruvate  (peroxisome)
   Genes: V3C99_010684

37. L-Serine:pyruvate aminotransferase, EC 2.6.1.51
   pyruvate + serine → alanine + hydroxypyruvate  (peroxisome)
   Genes: V3C99_010684

38. L-threonine acetaldehyde-lyase (glycine-forming)
   threonine → acetaldehyde + glycine  (cytosol)

39. MAR04584, EC 2.7.3.2
   ATP + creatine ⇌ ADP + creatine-phosphate + H+  (cytosol)
   Genes: V3C99_004358 or V3C99_019083

40. MAR04696, EC 1.1.99.1
   choline + NAD+ → betaine_aldehyde + H+ + NADH  (cytosol)
   Genes: V3C99_012080

41. p-cumic alcohol:NAD+ oxidoreductase, EC 1.2.1.8
   betaine_aldehyde + H2O + NAD+ → betaine + 2 H+ + NADH  (cytosol)
   Genes: V3C99_001712

42. p-Cumic alcohol:NADP+ oxidoreductase, EC 1.2.1.8
   betaine_aldehyde + H2O + NADP+ → betaine + 2 H+ + NADPH  (cytosol)
   Genes: V3C99_001712

43. N,N-dimethylglycine,5,6,7,8-tetrahydrofolate:electron-transferflavoprotein oxidoreductase (demethylating,5,10-methylenetetrahydrofolate-forming), EC 1.5.8.4
   formaldehyde + H+ + NADPH + sarcosine ⇌ dimethylglycine + H2O + NADP+  (cytosol)
   Genes: V3C99_006019

44. L-Alanine:glyoxylate aminotransferase, EC 2.6.1.44
   alanine + glyoxalate → glycine + pyruvate  (mitochondria)
   Genes: V3C99_004601 or V3C99_010684

45. Tetrahydrofolate:L-glutamate gamma-ligase (ADP-forming), EC 6.3.2.17
   6 ATP + 6 glutamate + THF → 6 ADP + 6 H+ + 6 Pi + THF-hexaglutamate  (cytosol)
   Genes: V3C99_003895

46. Dihydrolipoamide:NAD+ oxidoreductase, EC 1.8.1.4, 2.1.2.10
   H+ + lipoamide + NADH ⇌ dihydrolipoamide + NAD+  (mitochondria)
   Genes: V3C99_007839

47. glycolate:oxygen 2-oxidoreductase, EC 1.1.3.15
   glycolate + O2 → glyoxalate + H2O2  (cytosol)
   Genes: V3C99_015866

48. MAR08441, EC 1.1.99.1
   choline + FAD → betaine_aldehyde + FADH2  (mitochondria)
   Genes: V3C99_012080

49. p-cumic alcohol:NAD+ oxidoreductase, EC 1.2.1.8
   betaine_aldehyde + H2O + NAD+ → betaine + 2 H+ + NADH  (mitochondria)
   Genes: V3C99_001712

50. MAR08442, EC 1.2.7.2
   2-oxobutyrate + CoA + NAD+ → CO2 + NADH + propanoyl-CoA  (cytosol)

51. ATP:L-homoserine O-phosphotransferase, EC 2.7.1.39
   ATP + homoserine → ADP + H+ + O-phospho-L-homoserine  (cytosol)

52. MAR15001
   NAD+ + threonine → H+ + L-2-amino-3-oxobutanoic acid + NADH  (mitochondria)
   Genes: V3C99_014200

53. MAR03860
   H+ + L-2-amino-3-oxobutanoic acid → aminoacetone + CO2  (mitochondria)

Genes: V3C99_002840, V3C99_018921, V3C99_014903, V3C99_014905, V3C99_009837, V3C99_011439, V3C99_004541, V3C99_002372, V3C99_007208, V3C99_001245, V3C99_007204, V3C99_017320, V3C99_005401, V3C99_010684, V3C99_001866, V3C99_010078, V3C99_000989, V3C99_004358, V3C99_019083, V3C99_012080, V3C99_001712, V3C99_006019, V3C99_004601, V3C99_005104, V3C99_003895, V3C99_007839, V3C99_015866, V3C99_004756, V3C99_010736, V3C99_014438, V3C99_014200, V3C99_006169, V3C99_015739, V3C99_009637, V3C99_009645

Subsystem: Glycine, serine and threonine metabolism